Dimethylallyl diphosphate biosynthesis in Mycobacterium heckeshornense

Class: Isoprenoid biosynthesis. Proteins placed by automatic annotation (unreviewed entries).

Sub-pathway: dimethylallyl diphosphate from (2E)-4-hydroxy-3-methylbutenyl diphosphate
Step 1 of 1: 4-hydroxy-3-methylbut-2-enyl diphosphate reductase (EC 1.17.7.4). Genes: ispH1 (MHEC_11820, A0A2G8B9D1)
  isopentenyl diphosphate + 2 oxidized [2Fe-2S]-[ferredoxin] + H2O = (2E)-4-hydroxy-3-methylbut-2-enyl diphosphate + 2 reduced [2Fe-2S]-[ferredoxin] + 2 H(+) [RHEA:24488]
  dimethylallyl diphosphate + 2 oxidized [2Fe-2S]-[ferredoxin] + H2O = (2E)-4-hydroxy-3-methylbut-2-enyl diphosphate + 2 reduced [2Fe-2S]-[ferredoxin] + 2 H(+) [RHEA:24825]

Sub-pathway: dimethylallyl diphosphate from isopentenyl diphosphate
Step 1 of 1: isopentenyl-diphosphate Delta-isomerase (EC 5.3.3.2). Genes: idi (MHEC_43160, A0A2I3EXZ7)
  isopentenyl diphosphate = dimethylallyl diphosphate [RHEA:23284]
